Pyrimidine salvage in Actinoalloteichus hoggarensis DSM 45943

Genome GCF_002234535.1 (Actinomycetota); 11 of 11 orthologous groups present.

- Cdd, Cytidine deaminase (COG0295; EC 3.5.4.5): AHOG_RS25465 (WP_245856442.1, 137 aa)
- SsnA, Cytosine deaminase (COG0402; EC 3.5.4.1): AHOG_RS15645 (WP_093942016.1, 472 aa), AHOG_RS24345 (WP_093943402.1, 449 aa)
- Upp, Uracil phosphoribosyltransferase (COG0035; EC 2.4.2.9): AHOG_RS25355 (WP_093943557.1, 207 aa)
- PyrR, Uracil phosphoribosyltransferase (COG2065; EC 2.4.2.9): AHOG_RS11530 (WP_093941358.1, 218 aa)
- Udk, Uridine kinase (COG0572; EC 2.7.1.48): AHOG_RS00990 (WP_184451149.1, 194 aa)
- DeoA, Thymidine phosphorylase (COG0213; EC 2.4.2.4): AHOG_RS25460 (WP_093943575.1, 436 aa)
- NrdB, Ribonucleotide reductase beta subunit (COG0208; EC 1.17.4.1): AHOG_RS10600 (WP_093941217.1, 362 aa)
- NrdA, Ribonucleotide reductase alpha subunit (COG0209; EC 1.17.4.1): AHOG_RS08165 (WP_093944270.1, 954 aa), AHOG_RS10605 (WP_093941218.1, 862 aa)
- Tdk, Thymidine kinase (COG1435; EC 2.7.1.21): AHOG_RS13940 (WP_211290593.1, 253 aa)
- Udp, Uridine phosphorylase (COG2820; EC 2.4.2.3): AHOG_RS12910 (WP_221438359.1, 266 aa), AHOG_RS22010 (WP_093944693.1, 262 aa)
- URH1, Pyrimidine-specific ribonucleoside hydrolase (COG1957; EC 3.2.2.8): AHOG_RS21220 (WP_184451039.1, 321 aa)
